Organism: Desulfacinum hydrothermale DSM 13146. Proteins placed by automatic annotation (unreviewed entries).

Sub-pathway: FMN from riboflavin (ATP route)
Step 1 of 1: riboflavin kinase (EC 2.7.1.26); FAD synthase (EC 2.7.7.2). Genes: SAMN02746041_02659 (A0A1W1XRK8)
  riboflavin + ATP = FMN + ADP + H(+) [RHEA:14357]
  FMN + ATP + H(+) = FAD + diphosphate [RHEA:17237]

Pathway: FMN biosynthesis (cofactor biosynthesis) in Desulfacinum hydrothermale DSM 13146.
